# Sphingolipid metabolism - Vibrio tarriae
KEGG pathway vti00600
Organism: Vibrio tarriae (Prokaryotes > Bacteria > other Gammaproteobacteria > Vibrio)
Genes are placed on KEGG's reference pathway by orthology. The organism may not use every step.
Only part of this genome's gene assignments is listed here.
Class: Metabolism > Lipid metabolism

## Reactions
- Digalactosylceramide => Galactosylceramide. Digalactosylceramide + H2O <=> Galactosylceramide + D-Galactose (R04019, EC 3.2.1.22). Catalysed by alpha-galactosidase: CEQ48_10615.
- Lactosylceramide => Glucosylceramide. Lactosylceramide + H2O <=> Glucosylceramide + D-Galactose (R03355, EC 3.2.1.23). Catalysed by beta-galactosidase: lacZ (CEQ48_07325).
- Gangliotriaosylceramide-II3 sulfate => Lactosylceramide sulfate. Gangliotriaosylceramide-II3 sulfate + H2O <=> Lactosylceramide sulfate + N-Acetyl-D-galactosamine (R12963, EC 3.2.1.52). Catalysed by hexosaminidase: CEQ48_07860, CEQ48_15795.
- Globoside => alpha-D-Galactosyl-(1->4)-beta-D-galactosyl-(1->4)-beta-D-glucosyl-(1<->1)-ceramide. alpha-D-Galactosyl-(1->4)-beta-D-galactosyl-(1->4)-beta-D-glucosyl-(1<->1)-ceramide + N-Acetyl-D-galactosamine <=> Globoside + H2O (R04184, EC 3.2.1.52). Catalysed by hexosaminidase: CEQ48_07860, CEQ48_15795.
- alpha-D-Galactosyl-(1->4)-beta-D-galactosyl-(1->4)-beta-D-glucosyl-(1<->1)-ceramide => Lactosylceramide. alpha-D-Galactosyl-(1->4)-beta-D-galactosyl-(1->4)-beta-D-glucosyl-(1<->1)-ceramide + H2O <=> D-Galactose + Lactosylceramide (R03618, EC 3.2.1.22). Catalysed by alpha-galactosidase: CEQ48_10615.
- N-Acetyl-D-galactosaminyl-(N-acetylneuraminyl)-D-galactosyl-D-glucosylceramide => GM3. N-Acetyl-D-galactosaminyl-(N-acetylneuraminyl)-D-galactosyl-D-glucosylceramide + H2O <=> GM3 + N-Acetyl-D-galactosamine (R04586, EC 3.2.1.52). Catalysed by hexosaminidase: CEQ48_07860, CEQ48_15795.
- GA2 => Lactosylceramide. GA2 + H2O <=> Lactosylceramide + N-Acetyl-D-galactosamine (R03492, EC 3.2.1.52). Catalysed by hexosaminidase: CEQ48_07860, CEQ48_15795.
